Vitamins and Cofactor Biosynthesis in Selenomonas artemidis DSM 19719
Subsystem of EMBL GEMs Selenomonas artemidis DSM 19719, a genome-scale metabolic model of Selenomonas artemidis DSM 19719. It holds 11 reactions and 8 genes.
The model file names no subsystems; reactions are grouped by the subsystem or pathway that their identifiers have in BiGG, VMH, KEGG or MetaCyc, so a group may be only a fragment of its pathway.

reaction | equation | compartment | EC | gene rule | PMID
Futalosine synthase | Chorismate + H+ + IMP + Phosphoenolpyruvate => CO2 + 2 Phosphate + Pyruvate + Futalosine | cytosol | - | WP_026762463.1 | -
Futalosine hydrolase | H2O + Futalosine => Hypoxanthine + De-hypoxanthine futalosine | cytosol | 3.2.2.26 | - | -
Dehypoxanthinylfutalosine cyclase | 2 S-Adenosyl-L-methionine + 2 Flavodoxin reduced + De-hypoxanthine futalosine => 2 5'-Deoxyadenosine + 2 Flavodoxin semi oxidized + 2 L-Methionine + Cyclic de-hypoxanthine futalosine | cytosol | - | WP_026762435.1 or WP_026762441.1 | -
1,4-dihydroxy-6-naphthoate synthase | Cyclic de-hypoxanthine futalosine => 1,4-Dihydroxy-2-naphthoate + D-Glyceraldehyde | cytosol | - | - | -
Hydroxymethylpyrimidine kinase (CTP) | 4-Amino-5-hydroxymethyl-2-methylpyrimidine + CTP => 4-Amino-2-methyl-5-phosphomethylpyrimidine + CDP + H+ | cytosol | - | WP_026762447.1 | -
Hydroxymethylpyrimidine kinase (UTP) | 4-Amino-5-hydroxymethyl-2-methylpyrimidine + UTP => 4-Amino-2-methyl-5-phosphomethylpyrimidine + H+ + UDP | cytosol | - | WP_026762447.1 | -
Hydroxymethylpyrimidine kinase (GTP) | 4-Amino-5-hydroxymethyl-2-methylpyrimidine + GTP => 4-Amino-2-methyl-5-phosphomethylpyrimidine + GDP + H+ | cytosol | - | WP_026762447.1 | -
5,10-methylenetetrahydrofolate reductase (FADH2) | FADH2 + H+ + 5,10-Methylenetetrahydrofolate => 5-Methyltetrahydrofolate + FAD | cytosol | 1.7.99.5 | WP_026761452.1 | -
Phosphopantothenate-cysteine ligase | D-4'-Phosphopantothenate + CTP + L-Cysteine => N-((R)-4-Phosphopantothenoyl)-L-cysteine + CDP + H+ + Phosphate | cytosol | 6.3.2.5 | WP_026761698.1 | -
Oxygen Independent coproporphyrinogen-III oxidase | 2 S-Adenosyl-L-methionine + Coproporphyrinogen III + 2 NADPH + 2 Ferredoxin (oxidized form 4:2) => 2 CO2 + 2 5'-Deoxyadenosine + 2 H+ + 2 L-Methionine + 2 NADP+ + Protoporphyrinogen IX + 2 Ferredoxin (reduced form 4:2) | cytosol | - | WP_026762053.1 | -
2C-methyl-D-erythritol 2,4 cyclodiphosphate dehydratase | 2-C-methyl-D-erythritol 2,4-cyclodiphosphate + H+ + Ferredoxin (reduced form 4:2) => 1-hydroxy-2-methyl-2-(E)-butenyl 4-diphosphate + H2O + Ferredoxin (oxidized form 4:2) | cytosol | - | WP_009657946.1 | -